TGIF2LX: predicted functional interactions
Reactome functional interaction network. Organism: Homo sapiens.

TGIF2LX has a predicted functional interaction (classifier score) with BRMS1L (0.91), FOXK2 (0.91), HDAC1 (0.89), HDAC2 (0.89), HOXD1 (0.90), ISX (0.90), LIN54 (0.90), SAP30 (0.91), SAP30L (0.91), SIN3A (0.89), SIN3B (0.89), SOHLH1 (0.88), TGIF2LY (0.97).